CTP biosynthesis via de novo pathway in Imhoffiella purpurea

Class: Pyrimidine metabolism. Proteins placed by automatic annotation (unreviewed entries).

Sub-pathway: UDP from UMP (UMPK route)
Step 1 of 1: UMP kinase (EC 2.7.4.22). Genes: pyrH (D779_1885, W9VDF3)
  UMP + ATP = UDP + ADP [RHEA:24400]

Sub-pathway: CTP from UDP
Step 2 of 2: CTP synthase (glutamine hydrolyzing) (EC 6.3.4.2). Genes: pyrG (D779_0402, W9W0Y3)
  UTP + L-glutamine + ATP + H2O = CTP + L-glutamate + ADP + phosphate + 2 H(+) [RHEA:26426]
  UTP + NH4(+) + ATP = CTP + ADP + phosphate + 2 H(+) [RHEA:16597]
  L-glutamine + H2O = L-glutamate + NH4(+) [RHEA:15889]
